A KEGG organism pathway
Organism: Cellulomonas dongxiuzhuiae (Prokaryotes > Bacteria > Actinomycetota > Cellulomonas)
Projected from a reference pathway through KEGG orthologs, so not all of it need apply to this organism.
Only part of this genome's gene assignments is listed here.

[Reactions]
* 6-Sulfo-beta-D-quinovose <=> 6-Deoxy-6-sulfo-D-fructose (R10765, EC 5.3.1.31). Catalysed by sulfoquinovose isomerase: KKR89_15985.
* (2R)-3-Sulfolactate <=> 3-Sulfopyruvate. (2R)-3-Sulfolactate + NAD+ <=> 3-Sulfopyruvate + NADH + H+ (R07136, EC 1.1.1.37). Catalysed by malate dehydrogenase: KKR89_12565.

The pathway described above: Sulfoquinovose metabolism - Cellulomonas dongxiuzhuiae
KEGG pathway cdon00566
